2259134.3 (emmamglass/PATHGENN), a genome-scale metabolic model of Sutterella megalosphaeroides: subsystems with one or two reactions
The model file names no subsystems; reactions are grouped by the subsystem or pathway that their identifiers have in BiGG, VMH, KEGG or MetaCyc, so a group may be only a fragment of its pathway.
Identifiers like metf:CFE53_00535 are KEGG genes, often of other species, which seem to stand in for this genome's matching genes.

Drug metabolism - other enzymes
1. 6-thioinosine 5'-monophosphate:NAD+ oxidoreductase (rxn11768_c), EC 1.1.1.205
   6-Thioinosine 5'-monophosphate + H2O + NAD <-> 6-Thioxanthine 5'-monophosphate + NADH + H+  (cytosol)
   Genes: metf:CFE53_00535 or sutt:SUTMEG_17520
2. 6-Thioxanthine 5'-Monophosphate:L-Glutamine Amido-Ligase (Amp-Forming) (rxn11772_c), EC 6.3.5.2
   H2O + ATP + L-Glutamine + 6-Thioxanthine 5'-monophosphate <-> 6-Thioguanosine monophosphate + PPi + AMP + L-Glutamate + 3 H+  (cytosol)
   Genes: sutt:SUTMEG_17530

Taurine and hypotaurine metabolism
1. (5-L-Glutamyl)-Peptide:Taurine 5-Glutamyltransferase (rxn06025_c), EC 2.3.2.2
   Taurine + (5-L-Glutamyl)-peptide <-> 5-Glutamyl-taurine + Peptide  (cytosol)
   Genes: sutt:SUTMEG_06500
2. Acetate Kinase (Ec:2.7.2.1) (rxn34299_c), EC 2.7.2.15
   ATP + Acetate <-> ADP + Acetylphosphate  (cytosol)
   Genes: achr:C2U31_11105

N-Glycan biosynthesis
1. GDPmannose:dolichyl-phosphate O-beta-D-mannosyltransferase (rxn05918_c), EC 2.4.1.83
   Dolichyl phosphate + H+ + GDP-mannose <-> Dolichyl phosphate D-mannose + GDP  (cytosol)
   Genes: malk:MalAC0309_1547

Galactose metabolism
1. Sucrose Alpha-Glucohydrolase (rxn33488_c), EC 3.2.1.10, 3.2.1.20, 3.2.1.26
   Sucrose + H2O <-> D-Fructose + ALPHA-D-GLUCOSE  (cytosol)
   Genes: dco:SAMEA4475696_1400
2. 4-epimerase (rxn38829_c), EC 5.1.3.2
   UDP-glucose <-> UDP-galactose  (cytosol)
   Genes: sutt:SUTMEG_00610

Naphthalene degradation
1. Alcohol:Nad+ Oxidoreductase (rxn31891_c), EC 1.1.1.1
   (2-Naphthyl)methanol + NAD <-> 2-Naphthaldehyde + NADH + H+  (cytosol)
   Genes: bpw:WESB_2104 or abut:Ami103574_05030
2. 1-Hydroxymethylnaphthalene:Nad+ Oxidoreductase (rxn04726_c), EC 1.1.1.1
   1-Naphthalenemethanol + NAD <-> 1-Naphthaldehyde + NADH + H+  (cytosol)
   Genes: bpw:WESB_2104 or abut:Ami103574_05030

Tyrosine metabolism
1. 3,4-Dihydroxyphenylglycolaldehyde Reductase (rxn38318_c), EC 1.1.1.1
   3,4-Dihydroxymandelaldehyde + NADH + H+ <-> 3,4-Dihydroxyphenylethyleneglycol + NAD  (cytosol)
   Genes: bpw:WESB_2104 or abut:Ami103574_05030
2. 3-Fumarylpyruvate Fumarylhydrolase (rxn00801_c), EC 3.7.1.-, 3.7.1.20, 3.7.1.5
   3-Fumarylpyruvate + H2O -> Pyruvate + H+ + Fumarate  (cytosol)
   Genes: sutt:SUTMEG_18050

Retinol metabolism
1. Retinol Dehydrogenase (rxn32074_c), EC 1.1.1.1, 1.1.1.105
   Retinol + NAD <-> Retinal + NADH + H+  (cytosol)
   Genes: bpw:WESB_2104 or abut:Ami103574_05030

C5-Branched dibasic acid metabolism
1. cis-Aconitate carboxy-lyase (rxn01605_c), EC 4.1.1.6
   cis-Aconitate + H+ -> Itaconate + CO2  (cytosol)
   Genes: frp:AX769_07395

Butirosin and neomycin biosynthesis
1. FMNH2:NAD+ oxidoreductase (rxn03974_c), EC 1.5.1.-, 1.5.1.29, 1.5.1.39
   NAD + FMNH2 <-> NADH + FMN + H+  (cytosol)
   Genes: ag:BAE07058
2. FMN reductase (rxn13939_c), EC 1.5.1.-, 1.5.1.29, 1.5.1.38
   NADPH + FMN + H+ <-> NADP + FMNH2  (cytosol)
   Genes: ag:BAE07058

Ether lipid metabolism
1. R07385 (rxn33140_c), EC 3.1.4.4
   Plasmenylethanolamine + H2O <-> 2-Acyl-1-(1-alkenyl)-sn-glycero-3-phosphate + H+ + Aminoethanol  (cytosol)
   Genes: fsi:Flexsi_0525

S-methyl-5'-thioadenosine degradation III
1. S-Methyl-5'-Thioinosine:Phosphate S-Methyl-5-Thio-Alpha-D-Ribosyl-Transferase (rxn16511_c), EC 2.4.2.44
   methylthioribose-1-phosphate + HYXN -> 5'-Deoxy-5'-methylthioinosine + Phosphate  (cytosol)
   Genes: sutt:SUTMEG_07820
2. S-Methyl-5'-Thioadenosine Amidohydrolase (rxn16503_c), EC 3.5.4.31
   5-Methylthioadenosine + H2O + H+ <-> 5'-Deoxy-5'-methylthioinosine + NH3  (cytosol)
   Genes: sutt:SUTMEG_20400

cyanate degradation
1. Carbonic acid hydro-lyase (rxn37640_c), EC 4.2.1.1
   H+ + H2CO3 <-> H2O + CO2  (cytosol)
   Genes: cij:WG74_12380 or sutt:SUTMEG_13120 or alg:AQULUS_11450

Biosynthesis of unsaturated fatty acids
1. rxn07573 (rxn07573_c), EC 1.1.1.-
   3-Oxostearoyl-CoA + NADPH + H+ <-> 3-Hydroxystearoyl-CoA + NADP  (cytosol)
   Genes: sutt:SUTMEG_18910 or sutt:SUTMEG_12700

molybdenum cofactor biosynthesis
1. ATP:molybdopterin adenylyltransferase (rxn16574_c), EC 2.7.7.75
   Molybdopterin + ATP <-> 5'-O-{[({[(5aR,8R,9aR)-2-amino-4-oxo-6-sulfanyl-7-sulfido-3,5,5a,8,9a,10-hexahydro-4H-pyrano[3,2-g]pteridin-8-yl]methoxy}phosphinato)oxy]phosphinato}adenosine + PPi  (cytosol)
   Genes: bbay:A4V04_07180 or rpne:NCTC8284_03738
2. Adenylyl-Molybdopterin:Molybdate Molybdate Transferase (Amp-Forming) (rxn16583_c), EC 2.10.1.1
   Molybdate + 5'-O-{[({[(5aR,8R,9aR)-2-amino-4-oxo-6-sulfanyl-7-sulfido-3,5,5a,8,9a,10-hexahydro-4H-pyrano[3,2-g]pteridin-8-yl]methoxy}phosphinato)oxy]phosphinato}adenosine + H+ <-> Mo-molybdopterin + H2O + AMP  (cytosol)
   Genes: gho:AL542_04300 or iva:Isova_2221 or sutt:SUTMEG_19150 or mnr:ACZ75_25005 or aai:AARI_04680 or sutt:SUTMEG_20020 or lxl:KDY119_02433

D-Alanine metabolism
1. ALAR (rxn38030_c), EC 5.1.1.1
   L-Alanine <-> D-Alanine  (cytosol)
   Genes: sutt:SUTMEG_06810
2. ALAALAr (rxn38070_c), EC 6.3.2.4
   2 D-Alanine + ATP -> Ala-Ala + ADP + Phosphate + H+  (cytosol)
   Genes: sutt:SUTMEG_03980

Tetracycline biosynthesis
1. S-adenosyl-L-methionine:pretetramid C-methyltransferase (rxn16051_c), EC 2.1.1.-, 2.1.1.M31
   1,3,10,11,12-pentahydroxytetracene-2-carboxamide + S-Adenosyl-L-methionine -> 6-Methylpretetramide + S-Adenosyl-homocysteine + H+  (cytosol)
   Genes: bok:DM82_3836

Biosynthesis of ansamycins
1. 1-deoxy-1-imino-D-erythrose 4-phosphate synthase (rxn38499_c), EC 2.2.1.1
   ribose-5-phosphate + Aminofructose 6-phosphate <-> Iminoerythrose 4-phosphate + Sedoheptulose7-phosphate  (cytosol)
   Genes: sutt:SUTMEG_04420

Carbon fixation in photosynthetic organisms
1. Transketolase, Putative (rxn31366_c), EC 2.2.1.1
   D-fructose-6-phosphate + Glyceraldehyde3-phosphate <-> D-Erythrose4-phosphate + D-Xylulose5-phosphate  (cytosol)
   Genes: sutt:SUTMEG_04420
2. Sedoheptulose 1,7-Bisphosphate D-Glyceraldehyde-3-Phosphate-Lyase (rxn31868_c), EC 4.1.2.-, 4.1.2.13
   Glycerone-phosphate + D-Erythrose4-phosphate <-> Sedoheptulose 1,7-bisphosphate  (cytosol)
   Genes: sutt:SUTMEG_20470

superpathway of (Kdo)2-lipid A biosynthesis
1. D-Arabinose-5-Phosphate Aldose-Ketose-Isomerase (rxn32044_c), EC 5.3.1.13
   D-Ribulose5-phosphate <-> D-Arabinose5-phosphate  (cytosol)
   Genes: sutt:SUTMEG_00870 or sutt:SUTMEG_14560

Aminoacyl-tRNA biosynthesis
1. Glu-Trna(Gln):L-Glutamine Amido-Ligase(Adp-Forming) (rxn10534_c), EC 6.3.5.7
   Glu-tRNA(Gln) + H2O + ATP + L-Glutamine <-> Gln-tRNA(Gln) + ADP + Phosphate + L-Glutamate + H+  (cytosol)
   Genes: sutt:SUTMEG_01780 or sutt:SUTMEG_01790 or sutt:SUTMEG_01800
2. Asp-tRNA(Asn):L-glutamine amido-ligase (ADP-forming) (rxn11595_c), EC 6.3.5.6
   Asn-tRNA(Asn) + ADP + Phosphate + L-Glutamate + 2 H+ <-> Asp-tRNA(Asn) + H2O + ATP + L-Glutamine  (cytosol)
   Genes: sutt:SUTMEG_01780 or sutt:SUTMEG_01790 or sutt:SUTMEG_01800

Ascorbate and aldarate metabolism
1. D-Glucuronolactone:NAD+ oxidoreductase (rxn02122_c), EC 1.2.1.3
   Glucurone + 2 H2O + NAD <-> D-Glucarate + NADH + 3 H+  (cytosol)
   Genes: sutt:SUTMEG_12740
2. L-ascorbate 6-phosphate lactonase (rxn07492_c), EC 3.1.1.-
   L-Ascorbate 6-phosphate + H2O <-> 3-keto-L-gulonate-6-phosphate  (cytosol)
   Genes: plut:EI981_01725

Styrene degradation
1. Acrylamidase (rxn38278_c), EC 3.5.1.4
   Acrylamide + H2O -> Acrylate + NH3  (cytosol)
   Genes: lagg:B0E33_10030
2. NIT2 (NITRILASE 2) (rxn31354_c), EC 3.5.5.1
   NH3 + PACT -> Benzyl cyanide + 2 H2O + H+  (cytosol)
   Genes: dar:Daro_3329

Kdo transfer to lipid IVA III (Chlamydia)
1. Cmp-3-Deoxy-D-Manno-Oct-2-Ulosonate:(Kdo)2-Lipid Iva 3-Deoxy-D-Manno-Oct-2-Ulosonate Transferase [(2->8) Glycosidic Bond-Forming] (rxn16607_c), EC 2.4.99.14
   CMP-KDO + kdo2-lipid iva <-> Kdo3-lipid IVA + CMP + H+  (cytosol)
   Genes: hhl:Halha_2401 or sutt:SUTMEG_00450 or hor:Hore_18890

Caprolactam degradation
1. N-cyclohexylformamide hydro-lyase (rxn04023_c), EC 4.2.1.103
   N-Cyclohexylformamide + H+ <-> Cyclohexyl isocyanide + H2O  (cytosol)
   Genes: lrz:BJI69_17595

glycerol degradation V
1. Phosphoenolpyruvate:glycerone phosphotransferase (rxn00745_c), EC 2.7.1.121
   Phosphoenolpyruvate + Glycerone -> Pyruvate + Glycerone-phosphate  (cytosol)
   Genes: cug:C1N91_08300

Inositol phosphate metabolism
1. 1D-myo-Inositol 1-phosphate phosphohydrolase (rxn30897_c), EC 3.1.3.25
   Inositol 1-phosphate + H2O -> L-Inositol + Phosphate  (cytosol)
   Genes: sutt:SUTMEG_07900
2. 1D-myo-Inositol 4-phosphate phosphohydrolase (rxn28169_c), EC 3.1.3.25
   Inositol 4-phosphate + H2O -> Phosphate + L-Inositol  (cytosol)
   Genes: sutt:SUTMEG_07900

Geraniol degradation
1. 3-hydroxy-5-methylhex-4-enoyl-CoA hydro-lyase (rxn07882_c), EC 4.2.1.-, 4.2.1.17
   (2E)-5-Methylhexa-2,4-dienoyl-CoA + H2O <-> 3-Hydroxy-5-methylhex-4-enoyl-CoA  (cytosol)
   Genes: rav:AAT18_02535

unsaturated, even numbered fatty acid beta-oxidation
1. Atech2 (rxn32636_c), EC 4.2.1.119, 4.2.1.17, 4.2.1.55
   3-Hydroxybutanoyl-CoA <-> H2O + Crotonyl-CoA  (cytosol)
   Genes: rav:AAT18_02535

trehalose degradation I (low osmolarity)
1. R06113 (rxn15074_c), EC 3.2.1.122, 3.2.1.93
   H2O + Trehalose 6-phosphate <-> beta-D-Glucose + beta-D-Glucose 6-phosphate  (cytosol)
   Genes: elp:P12B_c3817

enterobacterial common antigen biosynthesis
1. Udp-N-Acetyl-D-Glucosamine:Undecaprenyl-Phosphate N-Acetyl-D-Glucosamine Phosphotransferase (rxn08040_c), EC 2.7.8.33
   UDP-N-acetylglucosamine + Undecaprenylphosphate <-> Undecaprenyl diphospho N-acetyl-glucosamine + UMP  (cytosol)
   Genes: gur:Gura_3046

Arachidonic acid metabolism
1. Glutathione: 15-HPETE oxidoreductase (rxn04841_c), EC 1.11.1.9
   15(S)-HPETE + 2 GSH -> Oxidized glutathione + 15(S)-HETE + H2O  (cytosol)
   Genes: dori:FH5T_03130
2. Glutathione: 5-HPETE oxidoreductase (rxn04840_c), EC 1.11.1.9
   5(S)-HPETE + 2 GSH -> 5-HETE + H2O + Oxidized glutathione  (cytosol)
   Genes: dori:FH5T_03130

Phenylpropanoid biosynthesis
1. Beta-D-Glucosyl-2-Coumarinate Glucohydrolase (rxn33569_c), EC 3.2.1.21
   beta-D-Glucosyl-2-coumarinate + H2O <-> 2-Coumarinate + beta-D-Glucose  (cytosol)
   Genes: mfol:DXT68_14260

iron reduction and absorption
1. RXN-9458.ce (rxn25583_c)
   2 Fe2+ [extracellular] -> 2 Fe2+ [cytosol]

anaerobic aromatic compound degradation (Thauera aromatica)
1. phenol kinase (rxn20536_c)
   Phenol + Phosphate -> Phenylphosphate + H2O  (cytosol)

C4 photosynthetic carbon assimilation cycle, NAD-ME type
1. L-aspartate transport via diffusion (extracellular to periplasm) (rxn08170_c)
   L-Aspartate [extracellular] -> L-Aspartate [cytosol]